# Amino acid metabolism > biosynthesis > glutamate family > histidine

Organism: Beta vulgaris
Source: MapMan bin assignment (PLAZA 5.0)

Amino acid metabolism > biosynthesis > glutamate family > histidine > ribose-phosphate diphosphokinase (2):
EL10Ac6g13788, EL10Ac9g22651

Amino acid metabolism > biosynthesis > glutamate family > histidine > ATP phosphoribosyl transferase (1):
EL10Ac6g14061

Amino acid metabolism > biosynthesis > glutamate family > histidine > bifunctional phosphoribosyl-ATP diphosphatase and phosphoribosyl-AMP cyclohydrolase (1):
EL10Ac5g11038

Amino acid metabolism > biosynthesis > glutamate family > histidine > phosphoribosyl-formimino-AICAR-phosphate isomerase (1):
EL10Ac8g19596

Amino acid metabolism > biosynthesis > glutamate family > histidine > imidazoleglycerol-phosphate synthase (1):
EL10Ac1g01638

Amino acid metabolism > biosynthesis > glutamate family > histidine > imidazoleglycerol-phosphate dehydratase (1):
EL10Ac1g01312

Amino acid metabolism > biosynthesis > glutamate family > histidine > histidinol-phosphate aminotransferase (1):
EL10Ac1g00076

Amino acid metabolism > biosynthesis > glutamate family > histidine > histidinol-phosphate phosphatase (2):
EL10Ac4g09012, EL10Ac9g21691

Amino acid metabolism > biosynthesis > glutamate family > histidine > histidinol dehydrogenase (1):
EL10Ac1g00099

Identifier: 4.1.1.2
Parent bin: Amino acid metabolism > biosynthesis > glutamate family
Child terms with annotated genes: Amino acid metabolism > biosynthesis > glutamate family > histidine > ribose-phosphate diphosphokinase (2); Amino acid metabolism > biosynthesis > glutamate family > histidine > ATP phosphoribosyl transferase (1); Amino acid metabolism > biosynthesis > glutamate family > histidine > bifunctional phosphoribosyl-ATP diphosphatase and phosphoribosyl-AMP cyclohydrolase (1); Amino acid metabolism > biosynthesis > glutamate family > histidine > phosphoribosyl-formimino-AICAR-phosphate isomerase (1); Amino acid metabolism > biosynthesis > glutamate family > histidine > imidazoleglycerol-phosphate synthase (1); Amino acid metabolism > biosynthesis > glutamate family > histidine > imidazoleglycerol-phosphate dehydratase (1); Amino acid metabolism > biosynthesis > glutamate family > histidine > histidinol-phosphate aminotransferase (1); Amino acid metabolism > biosynthesis > glutamate family > histidine > histidinol-phosphate phosphatase (2); Amino acid metabolism > biosynthesis > glutamate family > histidine > histidinol dehydrogenase (1)
